Thiamine biosynthesis in Salinarchaeum Harcht-Bsk1

Genome GCF_000403645.1 (Euryarchaeota); 7 of 11 orthologous groups present.

- ThiC, 4-amino-2-methyl-5-hydroxymethylpyrimidine (HMP) synthase ThiC (COG0422; EC 4.1.99.17): L593_RS07275 (WP_020446298.1, 483 aa)
  5-amino-1-(5-phospho-beta-D-ribosyl)imidazole + S-adenosyl-L-methionine = 4-amino-2-methyl-5-(phosphooxymethyl)pyrimidine + CO + 5'-deoxyadenosine + formate + L-methionine + 3 H(+)
- ThiE, Thiamine monophosphate synthase (COG0352; EC 2.5.1.3): L593_RS06535 (WP_020446151.1, 217 aa)
  (1) 2-[(2R,5Z)-2-carboxy-4-methylthiazol-5(2H)-ylidene]ethyl phosphate + 4-amino-2-methyl-5-(diphosphooxymethyl)pyrimidine + 2 H(+) = thiamine phosphate + CO2 + diphosphate. (2) 2-(2-carboxy-4-methylthiazol-5-yl)ethyl phosphate + 4-amino-2-methyl-5-(diphosphooxymethyl)pyrimidine + 2 H(+) = thiamine phosphate + CO2 + diphosphate. (3) 4-methyl-5-(2-phosphooxyethyl)-thiazole + 4-amino-2-methyl-5-(diphosphooxymethyl)pyrimidine + H(+) = thiamine phosphate + diphosphate
- ThiI, Adenylyl- and sulfurtransferase ThiI (COG0301; EC 2.8.1.4): L593_RS09435 (WP_020446734.1, 402 aa)
  [ThiI sulfur-carrier protein]-S-sulfanyl-L-cysteine + a uridine in tRNA + 2 reduced [2Fe-2S]-[ferredoxin] + ATP + H(+) = [ThiI sulfur-carrier protein]-L-cysteine + a 4-thiouridine in tRNA + 2 oxidized [2Fe-2S]-[ferredoxin] + AMP + diphosphate
- ThiH, 2-iminoacetate synthase ThiH (COG1060; EC 4.1.99.19): L593_RS00095 (WP_020444868.1, 390 aa), L593_RS13885 (WP_020447606.1, 482 aa)
  L-tyrosine + S-adenosyl-L-methionine + NADPH = 2-iminoacetate + 4-methylphenol + 5'-deoxyadenosine + L-methionine + NADP(+)
- ThiL, Thiamine monophosphate kinase (COG0611; EC 2.7.4.16): L593_RS03075 (WP_020445462.1, 308 aa)
  thiamine phosphate + ATP = thiamine diphosphate + ADP
- ThiM, Hydroxyethylthiazole kinase (COG2145; EC 2.7.1.50): L593_RS06540 (WP_020446152.1, 292 aa)
  5-(2-hydroxyethyl)-4-methylthiazole + ATP = 4-methyl-5-(2-phosphooxyethyl)-thiazole + ADP + H(+)
- ThiR, Thiamin biosynthesis enzyme, contains thiamin monophosphate synthase domain (COG1992): L593_RS02130 (WP_020445269.1, 310 aa), L593_RS03160 (WP_020445479.1, 300 aa)
Not found in this genome: ThiD (COG0351), ThiS (COG2104), ThiG (COG2022), ThiN (COG1564)
